Organism: Physcomitrium patens
Source: MapMan bin assignment (MapMan 3, cosmoss V1.6)

Genes assigned to this bin (1):
- Pp1s19_29V6.1

MapMan bin: polyamine metabolism > synthesis > N-carbamoylputrescine amidohydrolase
Identifier: 22.1.5
Parent bin: polyamine metabolism > synthesis
